A KEGG organism pathway
Organism: Mesobacillus subterraneus (Prokaryotes > Bacteria > Bacilli > Mesobacillus)
Projected from a reference pathway through KEGG orthologs, so not all of it need apply to this organism.

Reaction sequence 1
Step 1: L-Serine => O-Acetyl-L-serine. L-Serine + Acetyl-CoA <=> O-Acetyl-L-serine + CoA (R00586, EC 2.3.1.30). Catalysed by serine O-acetyltransferase: cysE (LC048_22410).
Step 2: O-Acetyl-L-serine + Hydrogen sulfide => L-Cysteine. O-Acetyl-L-serine + Hydrogen sulfide <=> L-Cysteine + Acetate (R00897, EC 2.5.1.47). Catalysed by cysteine synthase: cysK (LC048_03375), cysK (LC048_22590).

Further reactions
* Thiosulfate => Tetrathionate. 2 Thiosulfate + 2 Ferricytochrome c <=> Tetrathionate + 2 Ferrocytochrome c (R00029, EC 1.8.2.2). Catalysed by thiosulfate dehydrogenase: LC048_08230.
* 3'-Phosphoadenylyl sulfate => Adenylyl sulfate. 3'-Phosphoadenylyl sulfate + H2O <=> Adenylyl sulfate + Orthophosphate (R00508, EC 3.1.3.7). Catalysed by bifunctional oligoribonuclease and PAP phosphatase NrnA: LC048_03755.
* O-Succinyl-L-homoserine + Hydrogen sulfide => Succinate + L-Homocysteine. O-Succinyl-L-homoserine + Hydrogen sulfide <=> L-Homocysteine + Succinate (R01288, EC 2.5.1.48). Catalysed by cystathionine gamma-synthase: LC048_10015.
* L-Homocysteine => Hydrogen sulfide. L-Homocysteine + H2O <=> Hydrogen sulfide + Ammonia + 2-Oxobutanoate (R01283, EC 4.4.1.2). Catalysed by cystathionine gamma-lyase / homocysteine desulfhydrase: LC048_11955.
* Hydrogen sulfide => Polysulfide. n Hydrogen sulfide + n Quinone <=> Polysulfide + n Hydroquinone (R10152, EC 1.8.5.4). Catalysed by sulfide:quinone oxidoreductase: LC048_04830.
* Thiosulfate => Sulfite. Thiosulfate + Cyanide ion <=> Sulfite + Thiocyanate (R01931, EC 2.8.1.1). Catalysed by thiosulfate/3-mercaptopyruvate sulfurtransferase: LC048_06870.
* Thiosulfate <=> Hydrogen sulfide + Sulfite. Thiosulfate + Menaquinol <=> Sulfite + Hydrogen sulfide + Menaquinone (R10149, EC 1.8.5.5). Catalysed by thiosulfate reductase / polysulfide reductase chain A: LC048_12440, srrA (LC048_16385).
* L-Homoserine => O-Succinyl-L-homoserine. Succinyl-CoA + L-Homoserine <=> CoA + O-Succinyl-L-homoserine (R01777, EC 2.3.1.46). Catalysed by homoserine O-succinyltransferase/O-acetyltransferase: metA (LC048_06965).

Other genes on the map
* LC048_15680: aliphatic sulfonate ABC transporter substrate-binding protein [K15553]
* LC048_15685: ABC transporter permease [K15554]
* LC048_15690: ABC transporter ATP-binding protein [K15555; EC 7.6.2.14]

This pathway is Sulfur metabolism - Mesobacillus subterraneus.
KEGG pathway msut00920
Class: Metabolism > Energy metabolism

Modules complete in this genome
* Cysteine biosynthesis, serine => cysteine (M00021)
